L-lysine biosynthesis via DAP pathway in Modestobacter muralis

Class: Amino-acid biosynthesis. Proteins placed by automatic annotation (unreviewed entries).

Sub-pathway: (S)-tetrahydrodipicolinate from L-aspartate
Step 2 of 4: aspartate-semialdehyde dehydrogenase (EC 1.2.1.11). Genes: asd (GCU67_10400, A0A6P0EVE7)
  L-aspartate 4-semialdehyde + phosphate + NADP(+) = 4-phospho-L-aspartate + NADPH + H(+) [RHEA:24284]
Step 3 of 4: 4-hydroxy-tetrahydrodipicolinate synthase (EC 4.3.3.7). Genes: dapA (GCU67_00035, A0A6P0EP30)
  L-aspartate 4-semialdehyde + pyruvate = (2S,4S)-4-hydroxy-2,3,4,5-tetrahydrodipicolinate + H2O + H(+) [RHEA:34171]
Step 4 of 4: 4-hydroxy-tetrahydrodipicolinate reductase (EC 1.17.1.8). Genes: dapB (GCU67_15310, A0A6P0HA11)
  (S)-2,3,4,5-tetrahydrodipicolinate + NAD(+) + H2O = (2S,4S)-4-hydroxy-2,3,4,5-tetrahydrodipicolinate + NADH + H(+) [RHEA:35323]
  (S)-2,3,4,5-tetrahydrodipicolinate + NADP(+) + H2O = (2S,4S)-4-hydroxy-2,3,4,5-tetrahydrodipicolinate + NADPH + H(+) [RHEA:35331]

Sub-pathway: LL-2,6-diaminopimelate from (S)-tetrahydrodipicolinate (succinylase route)
Step 1 of 3: 2,3,4,5-tetrahydropyridine-2,6-dicarboxylate N-succinyltransferase (EC 2.3.1.117). Genes: dapD (GCU67_12650, A0A6P0H869)
  (S)-2,3,4,5-tetrahydrodipicolinate + succinyl-CoA + H2O = (S)-2-succinylamino-6-oxoheptanedioate + CoA [RHEA:17325]

Sub-pathway: DL-2,6-diaminopimelate from LL-2,6-diaminopimelate
Step 1 of 1: diaminopimelate epimerase (EC 5.1.1.7). Genes: dapF (GCU67_00260, A0A6P0EPB8)
  (2S,6S)-2,6-diaminopimelate = meso-2,6-diaminopimelate [RHEA:15393]

Sub-pathway: L-lysine from DL-2,6-diaminopimelate
Step 1 of 1: diaminopimelate decarboxylase (EC 4.1.1.20). Genes: lysA (GCU67_16335, A0A6P0HC90)
  meso-2,6-diaminopimelate + H(+) = L-lysine + CO2 [RHEA:15101]
